N(7)-methylguanine-tRNA biosynthesis in Solitalea longa

Class: tRNA modification. Proteins placed by automatic annotation (unreviewed entries).

Member: tRNA (guanine(46)-N(7))-methyltransferase (EC 2.1.1.33). Genes: trmB (C3K47_01305, A0A2S5AA56)
  guanosine(46) in tRNA + S-adenosyl-L-methionine = N(7)-methylguanosine(46) in tRNA + S-adenosyl-L-homocysteine [RHEA:42708]
